Organism: Oryza brachyantha
Source: MapMan bin assignment (PLAZA 5.0)

Genes assigned to this bin (1):
- LOC102699529 (transcription initiation factor IIB)

MapMan bin: RNA biosynthesis > RNA polymerase II-dependent transcription > transcription initiation > basal transcription factor (TFIIb)
Identifier: 15.3.3.2
Parent bin: RNA biosynthesis > RNA polymerase II-dependent transcription > transcription initiation
